Carbapenem biosynthesis - Neopusillimonas aromaticivorans
KEGG pathway narm00332
Organism: Neopusillimonas aromaticivorans (Prokaryotes > Bacteria > Betaproteobacteria > Neopusillimonas)
Genes are placed on KEGG's reference pathway by orthology. The organism may not use every step.
Only part of this genome's gene assignments is listed here.
Class: Metabolism > Biosynthesis of other secondary metabolites

[Reactions]
* L-Glutamate => L-Glutamyl 5-phosphate. ATP + L-Glutamate <=> ADP + L-Glutamyl 5-phosphate (R00239, EC 2.7.2.11). Catalysed by glutamate 5-kinase: proB (N7E01_11190).
